AMP biosynthesis via salvage pathway in Phormidium tenue NIES-30

Class: Purine metabolism. Proteins placed by automatic annotation (unreviewed entries).

Sub-pathway: AMP from ADP
Step 1 of 1: adenylate kinase (EC 2.7.4.3). Genes: adk (NIES30_16970, A0A1U7J2H5), adk (NIES30_04815, A0A1U7J975)
  AMP + ATP = 2 ADP [RHEA:12973]

Sub-pathway: AMP from adenine
Step 1 of 1: adenine phosphoribosyltransferase (EC 2.4.2.7). Genes: apt (NIES30_11930, A0A1U7J4R7)
  AMP + diphosphate = 5-phospho-alpha-D-ribose 1-diphosphate + adenine [RHEA:16609]
